# Coenzyme metabolism > iron-sulfur cluster assembly machinery > cytosolic CIA system > transfer phase > assembly factor (NAR1)

Organism: Salvia bowleyana
Source: MapMan bin assignment (PLAZA 5.0)

Genes assigned to this bin (1):
- SalBow8G4301

Identifier: 7.11.3.2.4
Parent bin: Coenzyme metabolism > iron-sulfur cluster assembly machinery > cytosolic CIA system > transfer phase
